Cyanoamino acid metabolism - Salinispora arenicola
KEGG pathway saq00460
Organism: Salinispora arenicola (Prokaryotes > Bacteria > Actinomycetota > Salinispora)
Derived from the reference map by orthology, which does not show that the pathway is active here.
Class: Metabolism > Metabolism of other amino acids

Reactions
L-Asparagine => L-Aspartate. L-Asparagine + H2O <=> L-Aspartate + Ammonia (R00485, EC 3.5.1.1). Catalysed by L-asparaginase: Sare_1946, Sare_3220.
3-Cyano-L-alanine => gamma-Glutamyl-beta-cyanoalanine. 3-Cyano-L-alanine + L-Glutamate <=> gamma-Glutamyl-beta-cyanoalanine + H2O (R03970, EC 2.3.2.2). Catalysed by gamma-glutamyltranspeptidase / glutathione hydrolase: Sare_2611.
3-Aminopropiononitrile => gamma-Glutamyl-beta-aminopropiononitrile. 3-Aminopropiononitrile + L-Glutamate <=> gamma-Glutamyl-beta-aminopropiononitrile + H2O (R03971, EC 2.3.2.2). Catalysed by gamma-glutamyltranspeptidase / glutathione hydrolase: Sare_2611.
Dhurrin => (S)-4-Hydroxymandelonitrile. Dhurrin + H2O <=> (S)-4-Hydroxymandelonitrile + beta-D-Glucose (R10035, EC 3.2.1.21). Catalysed by beta-glucosidase: Sare_2600; beta-glucosidase: Sare_0390, Sare_1509.
Glycine <=> L-Serine. 5,10-Methylenetetrahydrofolate + Glycine + H2O <=> Tetrahydrofolate + L-Serine (R00945, EC 2.1.2.1). Catalysed by glycine hydroxymethyltransferase: Sare_2234.
Prunasin => Mandelonitrile. Prunasin + H2O <=> Mandelonitrile + D-Glucose (R02558, EC 3.2.1.21). Catalysed by beta-glucosidase: Sare_2600; beta-glucosidase: Sare_0390, Sare_1509.
Amygdalin => Prunasin. Prunasin + D-Glucose <=> Amygdalin + H2O (R02985, EC 3.2.1.21). Catalysed by beta-glucosidase: Sare_2600; beta-glucosidase: Sare_0390, Sare_1509.
Lotaustralin => (2R)-2-Hydroxy-2-methylbutanenitrile. Lotaustralin + H2O <=> (2R)-2-Hydroxy-2-methylbutanenitrile + beta-D-Glucose (R10039, EC 3.2.1.21). Catalysed by beta-glucosidase: Sare_2600; beta-glucosidase: Sare_0390, Sare_1509.
Linamarin => Acetone cyanohydrin. Linamarin + H2O <=> Acetone cyanohydrin + beta-D-Glucose (R10040, EC 3.2.1.21). Catalysed by beta-glucosidase: Sare_2600; beta-glucosidase: Sare_0390, Sare_1509.
